Pathway: Tryptophan metabolism - Tenacibaculum retecalamus
KEGG pathway trt00380
Organism: Tenacibaculum retecalamus (Prokaryotes > Bacteria > Bacteroidota > Tenacibaculum)
Projected from a reference pathway through KEGG orthologs, so not all of it need apply to this organism.
Only part of this genome's gene assignments is listed here.
Class: Metabolism > Amino acid metabolism

Tryptophan metabolism, tryptophan => kynurenine => 2-aminomuconate (module M00038, partly present):
1. L-Tryptophan => L-Formylkynurenine. L-Tryptophan + Oxygen <=> L-Formylkynurenine (R00678, EC 1.13.11.11). Catalysed by tryptophan 2,3-dioxygenase: PG912_13070.
2. L-Formylkynurenine => L-Kynurenine. Reaction R01959.
3. L-Kynurenine => 3-Hydroxy-L-kynurenine. L-Kynurenine + Oxygen + NADPH + H+ <=> 3-Hydroxy-L-kynurenine + NADP+ + H2O (R01960, EC 1.14.13.9). Catalysed by kynurenine 3-monooxygenase: PG912_04795.
4. 3-Hydroxy-L-kynurenine => 3-Hydroxyanthranilate. Reaction R02668.
5. 3-Hydroxyanthranilate => 2-Amino-3-carboxymuconate semialdehyde. 3-Hydroxyanthranilate + Oxygen <=> 2-Amino-3-carboxymuconate semialdehyde (R02665, EC 1.13.11.6). Catalysed by 3-hydroxyanthranilate 3,4-dioxygenase: PG912_04830.
6. 2-Amino-3-carboxymuconate semialdehyde => 2-Aminomuconate semialdehyde. 2-Amino-3-carboxymuconate semialdehyde <=> 2-Aminomuconate semialdehyde + CO2 (R04323, EC 4.1.1.45). Catalysed by aminocarboxymuconate-semialdehyde decarboxylase: PG912_04835.
7. 2-Aminomuconate semialdehyde => 2-Aminomuconate. 2-Aminomuconate semialdehyde + NAD+ + H2O <=> 2-Aminomuconate + H+ + NADH (R03889, EC 1.2.1.32). Catalysed by aminomuconate-semialdehyde/2-hydroxymuconate-6-semialdehyde dehydrogenase: PG912_04815.

Further reactions:
- Indole-3-acetaldehyde => Indole-3-acetate. Indole-3-acetaldehyde + NAD+ + H2O <=> Indole-3-acetate + NADH + H+ (R02678, EC 1.2.1.3). Catalysed by aldehyde dehydrogenase (NAD+): PG912_11585.
- 2-Oxoadipate => Glutaryl-CoA. 2-Oxoadipate + CoA + NAD+ <=> Glutaryl-CoA + CO2 + NADH + H+ (R01933, EC 1.2.1.-). Catalysed by dihydrolipoyl dehydrogenase: lpdA (PG912_03100), lpdA (PG912_09305); 2-oxoglutarate dehydrogenase E2 component (dihydrolipoamide succinyltransferase): odhB (PG912_01535), PG912_08415.
- Glutaryl-CoA => Crotonoyl-CoA. Glutaryl-CoA + Electron-transferring flavoprotein <=> Crotonoyl-CoA + Reduced electron-transferring flavoprotein + CO2 (R02488, EC 1.3.8.6). Catalysed by glutaryl-CoA dehydrogenase: PG912_00215.
- Acetoacetyl-CoA => Acetyl-CoA. 2 Acetyl-CoA <=> CoA + Acetoacetyl-CoA (R00238, EC 2.3.1.9). Catalysed by acetyl-CoA C-acetyltransferase: PG912_04270.
- 2-Aminomuconate => gamma-Oxalocrotonate. 2-Aminomuconate + H2O <=> gamma-Oxalocrotonate + Ammonia (R03887, EC 3.5.99.5). Catalysed by 2-aminomuconate deaminase: PG912_04805.
- 5-Hydroxyindoleacetaldehyde => 5-Hydroxyindoleacetate. 5-Hydroxyindoleacetaldehyde + NAD+ + H2O <=> 5-Hydroxyindoleacetate + H+ + NADH (R04903, EC 1.2.1.3). Catalysed by aldehyde dehydrogenase (NAD+): PG912_11585.
